Tetrahydrofolate interconversion in Sphingobium jiangsuense

Class: One-carbon metabolism. Proteins placed by automatic annotation (unreviewed entries).

Member: glycine hydroxymethyltransferase (EC 2.1.2.1); D-alanine 2-hydroxymethyltransferase (EC 2.1.2.7). Genes: glyA (GGR43_000920, A0A7W6BFR1)
  (6R)-5,10-methylene-5,6,7,8-tetrahydrofolate + glycine + H2O = (6S)-5,6,7,8-tetrahydrofolate + L-serine [RHEA:15481]
  (6R)-5,10-methylene-5,6,7,8-tetrahydrofolate + D-alanine + H2O = 2-methylserine + (6S)-5,6,7,8-tetrahydrofolate [RHEA:10064]
Member: methylenetetrahydrofolate reductase (NADH) (EC 1.5.1.54); methylenetetrahydrofolate reductase [NAD(P)H] (EC 1.5.1.20). Genes: GGR43_002846 (A0A7W6BHP8), GGR43_001219 (A0A7W6BI81), GGR43_004276 (A0A7W6BK47)
  (6S)-5-methyl-5,6,7,8-tetrahydrofolate + NAD(+) = (6R)-5,10-methylene-5,6,7,8-tetrahydrofolate + NADH + H(+) [RHEA:19821]
Member: methylenetetrahydrofolate dehydrogenase (NADP(+)) (EC 1.5.1.5); methenyltetrahydrofolate cyclohydrolase (EC 3.5.4.9). Genes: folD (GGR43_004278, A0A7W6BKE1)
  (6R)-5,10-methylene-5,6,7,8-tetrahydrofolate + NADP(+) = (6R)-5,10-methenyltetrahydrofolate + NADPH [RHEA:22812]
  (6R)-5,10-methenyltetrahydrofolate + H2O = (6R)-10-formyltetrahydrofolate + H(+) [RHEA:23700]
Member: methenyltetrahydrofolate cyclohydrolase (EC 3.5.4.9); methylenetetrahydrofolate dehydrogenase (NADP(+)) (EC 1.5.1.5). Genes: folD (GGR43_000157, A0A7W6FN64)
  (6R)-5,10-methenyltetrahydrofolate + H2O = (6R)-10-formyltetrahydrofolate + H(+) [RHEA:23700]
  (6R)-5,10-methylene-5,6,7,8-tetrahydrofolate + NADP(+) = (6R)-5,10-methenyltetrahydrofolate + NADPH [RHEA:22812]
